DUMP biosynthesis in Nocardioides zhouii

Class: Pyrimidine metabolism. Proteins placed by automatic annotation (unreviewed entries).

Sub-pathway: dUMP from dCTP
Step 1 of 1: dCTP deaminase (dUMP-forming) (EC 3.5.4.30). Genes: dcd (EUA94_14750, A0A4Q2SSL4)
  dCTP + 2 H2O = dUMP + NH4(+) + diphosphate [RHEA:19205]

Sub-pathway: dUMP from dCTP (dUTP route)
Step 2 of 2: dUTP diphosphatase (EC 3.6.1.23). Genes: dut (EUA94_11955, A0A4Q2SXM4)
  dUTP + H2O = dUMP + diphosphate + H(+) [RHEA:10248]
